CTP biosynthesis via de novo pathway in Malikia granosa

Class: Pyrimidine metabolism. Proteins placed by automatic annotation (unreviewed entries).

Sub-pathway: UDP from UMP (UMPK route)
Step 1 of 1: UMP kinase (EC 2.7.4.22). Genes: pyrH (C6P64_13935, A0A2S9K1W9)
  UMP + ATP = UDP + ADP [RHEA:24400]

Sub-pathway: CTP from UDP
Step 2 of 2: CTP synthase (glutamine hydrolyzing) (EC 6.3.4.2). Genes: pyrG (C6P64_10180, A0A2S9K4G2)
  UTP + L-glutamine + ATP + H2O = CTP + L-glutamate + ADP + phosphate + 2 H(+) [RHEA:26426]
  UTP + NH4(+) + ATP = CTP + ADP + phosphate + 2 H(+) [RHEA:16597]
  L-glutamine + H2O = L-glutamate + NH4(+) [RHEA:15889]
